A KEGG organism pathway
Organism: Leucobacter denitrificans (Prokaryotes > Bacteria > Actinomycetota > Leucobacter)
Projected from a reference pathway through KEGG orthologs, so not all of it need apply to this organism.

[Reaction sequence 1 (genes listed for only part of it)]
Step 1: 3-Phospho-D-glycerate => 3-Phosphonooxypyruvate. Reaction R01513. No gene is listed for this step.
Step 2: 3-Phosphonooxypyruvate => O-Phospho-L-serine. O-Phospho-L-serine + 2-Oxoglutarate <=> 3-Phosphonooxypyruvate + L-Glutamate (R04173, EC 2.6.1.52). Catalysed by phosphoserine aminotransferase: H9L06_09780.
Step 3: O-Phospho-L-serine => L-Serine. O-Phospho-L-serine + H2O <=> L-Serine + Orthophosphate (R00582, EC 3.1.3.3). Catalysed by phosphoserine phosphatase: serB (H9L06_02395).

[Reaction sequence 2 (genes listed for only part of it)]
Step 1: D-Ribulose 5-phosphate + Formaldehyde => D-arabino-Hex-3-ulose 6-phosphate. Reaction R05338. No gene is listed for this step.
Step 2: D-arabino-Hex-3-ulose 6-phosphate => D-Fructose 6-phosphate. Reaction R05339. No gene is listed for this step.
Step 3: D-Fructose 6-phosphate => D-Fructose 1,6-bisphosphate. ATP + D-Fructose 6-phosphate <=> ADP + D-Fructose 1,6-bisphosphate (R00756, EC 2.7.1.11). Catalysed by ATP-dependent phosphofructokinase / diphosphate-dependent phosphofructokinase: H9L06_10075.
Step 4: D-Fructose 1,6-bisphosphate <=> D-Glyceraldehyde 3-phosphate. D-Fructose 1,6-bisphosphate <=> Glycerone phosphate + D-Glyceraldehyde 3-phosphate (R01068, EC 4.1.2.13). Catalysed by fructose-bisphosphate aldolase, class II: fbaA (H9L06_04610).

[Further reactions]
* Glycine => L-Serine. 5,10-Methylenetetrahydrofolate + Glycine + H2O <=> Tetrahydrofolate + L-Serine (R00945, EC 2.1.2.1). Catalysed by glycine hydroxymethyltransferase: H9L06_05670.
* 2-Phospho-D-glycerate <=> Phosphoenolpyruvate. 2-Phospho-D-glycerate <=> Phosphoenolpyruvate + H2O (R00658, EC 4.2.1.11). Catalysed by enolase 1/2/3: eno (H9L06_11285).
* Acetate <=> Acetyl phosphate. ATP + Acetate <=> ADP + Acetyl phosphate (R00315, EC 2.7.2.1). Catalysed by acetate kinase: H9L06_05150.
* Acetyl phosphate <=> Acetyl-CoA. Acetyl-CoA + Orthophosphate <=> CoA + Acetyl phosphate (R00230, EC 2.3.1.8). Catalysed by phosphate acetyltransferase: pta (H9L06_05155).
* Acetate <=> Acetyl-CoA. ATP + Acetate + CoA <=> AMP + Diphosphate + Acetyl-CoA (R00235, EC 6.2.1.1). Catalysed by acetyl-CoA synthetase: acs (H9L06_03495), acs (H9L06_05090).
* D-Fructose 1,6-bisphosphate => D-Fructose 6-phosphate. D-Fructose 1,6-bisphosphate + H2O <=> D-Fructose 6-phosphate + Orthophosphate (R00762, EC 3.1.3.11). Catalysed by fructose-1,6-bisphosphatase II: glpX (H9L06_04605).
* L-Serine => 5,10-Methylenetetrahydromethanopterin. L-Serine + 5,6,7,8-Tetrahydromethanopterin <=> 5,10-Methylenetetrahydromethanopterin + Glycine + H2O (R09099, EC 2.1.2.1). Catalysed by glycine hydroxymethyltransferase: H9L06_05670.
* 2-Phospho-D-glycerate <=> 3-Phospho-D-glycerate (R01518, EC 5.4.2.11). Catalysed by 2,3-bisphosphoglycerate-dependent phosphoglycerate mutase: H9L06_09640.
* Dimethylamine => Methylamine. Dimethylamine + H2O + Electron-transferring flavoprotein <=> Methylamine + Formaldehyde + Reduced electron-transferring flavoprotein (R01588, EC 1.5.8.1). Catalysed by dimethylamine/trimethylamine dehydrogenase: H9L06_06465.
* Trimethylamine => Dimethylamine. Trimethylamine + H2O + Electron-transferring flavoprotein <=> Dimethylamine + Formaldehyde + Reduced electron-transferring flavoprotein (R02511, EC 1.5.8.2). Catalysed by dimethylamine/trimethylamine dehydrogenase: H9L06_06465.

Name of this pathway: Methane metabolism - Leucobacter denitrificans
KEGG pathway ldn00680
Class: Metabolism > Energy metabolism
